Pentose phosphate pathway in Polaribacter MED152

Genome GCF_000152945.2 (Bacteroidota); 5 of 8 orthologous groups present.

- Pgl, 6-phosphogluconolactonase (COG0363; EC 3.1.1.31): MED152_RS08445 (WP_041383530.1, 642 aa)
  6-phospho-D-glucono-1,5-lactone + H2O = 6-phospho-D-gluconate + H(+)
- Gnd, 6-phosphogluconate dehydrogenase (COG0362; EC 1.1.1.44): MED152_RS09735 (WP_015481703.1, 467 aa)
  6-phospho-D-gluconate + NADP(+) = D-ribulose 5-phosphate + CO2 + NADPH
- Rpe, Ribulose-5-phosphate 3-epimerase (COG0036; EC 5.1.3.1): MED152_RS11585 (WP_015482076.1, 218 aa)
  D-ribulose 5-phosphate = D-xylulose 5-phosphate
- RpiB, Ribose 5-phosphate isomerase B (COG0698; EC 5.3.1.6): MED152_RS08720 (WP_015481500.1, 144 aa)
  aldehydo-D-ribose 5-phosphate = D-ribulose 5-phosphate
- TalB, Transaldolase (COG0176; EC 2.2.1.2): MED152_RS03980 (WP_015480575.1, 217 aa)
  D-sedoheptulose 7-phosphate + D-glyceraldehyde 3-phosphate = D-erythrose 4-phosphate + beta-D-fructose 6-phosphate
Not found in this genome: Zwf (COG0364), RpiA (COG0120), TktA (COG0021)
